5-phospho-alpha-D-ribose 1-diphosphate biosynthesis in Deinococcus yavapaiensis KR-236

Class: Metabolic intermediate biosynthesis. Proteins placed by automatic annotation (unreviewed entries).

Member: phosphopentomutase (EC 5.4.2.7). Genes: deoB (DES52_10149, A0A318SGK9)
  alpha-D-ribose 1-phosphate = D-ribose 5-phosphate [RHEA:18793]
  2-deoxy-alpha-D-ribose 1-phosphate = 2-deoxy-D-ribose 5-phosphate [RHEA:27658]
